CDP-diacylglycerol biosynthesis in Kaistia hirudinis

Class: Phospholipid metabolism. Proteins placed by automatic annotation (unreviewed entries).

Sub-pathway: CDP-diacylglycerol from sn-glycerol 3-phosphate
Step 3 of 3: phosphatidate cytidylyltransferase (EC 2.7.7.41). Genes: GGR25_000056 (A0A840AJ37), GGR25_001516 (A0A840AN53)
  a 1,2-diacyl-sn-glycero-3-phosphate + CTP + H(+) = a CDP-1,2-diacyl-sn-glycerol + diphosphate [RHEA:16229]
